# Spliceosome - Bombus affinis (rusty patched bumble bee)
KEGG pathway baff03040
Organism: Bombus affinis (rusty patched bumble bee) (Eukaryotes > Animals > Insects > Hymenoptera)
The steps and any description are KEGG's general ones. This genome's genes are matched to them by orthology.
Class: Genetic Information Processing > Transcription

After transcription, eukaryotic mRNA precursors contain protein-coding exons and noncoding introns. In the following splicing, introns are excised and exons are joined by a macromolecular complex, the spliceosome. The standard spliceosome is made up of five small nuclear ribonucleoproteins (snRNPs), U1, U2, U4, U5, and U6 snRNPs, and several spliceosome-associated proteins (SAPs). Spliceosomes are not a simple stable complex, but a dynamic family of particles that assemble on the mRNA precursor and help fold it into a conformation that allows transesterification to proceed. Various spliceosome forms (e.g. A-, B- and C-complexes) have been identified.

## Genes
* 126913961: U1 spliceosomal RNA [K14276]
* 126918136: U1 spliceosomal RNA [K14276]
* 126920800: U1 spliceosomal RNA [K14276]
* 126921583: U1 spliceosomal RNA [K14276]
* 126921586: U1 spliceosomal RNA [K14276]
* 126921587: U1 spliceosomal RNA [K14276]
* 126922877: U2 spliceosomal RNA [K14277]
* 126925962: U2 spliceosomal RNA [K14277]
* 126925963: U2 spliceosomal RNA [K14277]
* 126925964: U2 spliceosomal RNA [K14277]
* 126925965: U2 spliceosomal RNA [K14277]
* 126925966: U2 spliceosomal RNA [K14277]
* 126913962: U4 spliceosomal RNA [K14278]
* 126915926: U4 spliceosomal RNA [K14278]
* 126922930: U4 spliceosomal RNA [K14278]
* 126924635: U4 spliceosomal RNA [K14278]
* 126917014: U5 spliceosomal RNA [K14279]
* 126921588: U5 spliceosomal RNA [K14279]
* 126921589: U5 spliceosomal RNA [K14279]
* 126917015: U6 spliceosomal RNA [K14280]
* 126919056: U6 spliceosomal RNA [K14280]
* 126920801: U6 spliceosomal RNA [K14280]
* 126921584: U6 spliceosomal RNA [K14280]
* 126923778: U6 spliceosomal RNA [K14280]
* SF1 (126921206): splicing factor 1-like isoform X1 [K13095]
* U2af38 (126921350): splicing factor U2af 38 kDa subunit [K12836]
* U2af50 (126917876): splicing factor U2AF 50 kDa subunit isoform X1 [K12837]
* Prp5 (126923175): probable ATP-dependent RNA helicase DDX46 [K12811; EC 5.6.2.7]
* Hel25E (126920548): ATP-dependent RNA helicase WM6 [K12812; EC 5.6.2.7]
* 126923759: probable ATP-dependent RNA helicase DDX23 [K12858; EC 5.6.2.7]
* l(3)72Ab (126919845): putative U5 small nuclear ribonucleoprotein 200 kDa helicase [K12854; EC 5.6.2.6]
* 126922682: 116 kDa U5 small nuclear ribonucleoprotein component [K12852]
* l(2)37Cb (126922529): probable pre-mRNA-splicing factor ATP-dependent RNA helicase mog-4 [K12813; EC 5.6.2.6]
* 126915245: G-patch domain and KOW motifs-containing protein-like isoform X1 [K13101]
* 126920244: pre-mRNA-splicing factor CWC25 homolog isoform X1 [K28450]
* 126925151: splicing factor YJU2 isoform X1 [K28527]
* l(1)G0007 (126925950): pre-mRNA-splicing factor ATP-dependent RNA helicase PRP16 [K12815; EC 5.6.2.6]
* 126914557: pre-mRNA-processing factor 17 [K12816]
* Prp18 (126914719): pre-mRNA-splicing factor 18 isoform X1 [K12817]
* Slu7 (126923115): pre-mRNA-splicing factor SLU7 [K12819]
* pea (126925435): ATP-dependent RNA helicase DHX8 [K12818; EC 5.6.2.6]
* 126924265: putative pre-mRNA-splicing factor ATP-dependent RNA helicase PRP1 [K12820; EC 5.6.2.6]
* SmB (126914567): small nuclear ribonucleoprotein-associated protein B isoform X1 [K11086]
* SmD1 (126916166): probable small nuclear ribonucleoprotein Sm D1 isoform X1 [K11087]
* SmD2 (126919449): probable small nuclear ribonucleoprotein Sm D2 [K11096]
* SmD3 (126925332): small nuclear ribonucleoprotein Sm D3 [K11088]
* SmE (126928842): probable small nuclear ribonucleoprotein E [K11097]
* SmF (126923319): small nuclear ribonucleoprotein F [K11098]
* SNRPG (126924287): probable small nuclear ribonucleoprotein G [K11099]
* snRNP-U1-70K (126922526): LOW QUALITY PROTEIN: U1 small nuclear ribonucleoprotein 70 kDa-like [K11093]
* snRNP-U1-C (126913800): U1 small nuclear ribonucleoprotein C [K11095]
* Prp40 (126917563): pre-mRNA-processing factor 40 homolog A isoform X1 [K12821]
* 126918346: RNA-binding protein 25 isoform X1 [K12822]
* 126918049: ATP-dependent RNA helicase p62-like isoform X1 [K12823; EC 5.6.2.7]
* 126923436: uncharacterized protein LOC126923436 isoform X1 [K12823; EC 5.6.2.7]
* 126923438: probable ATP-dependent RNA helicase DDX5 isoform X1 [K12823; EC 5.6.2.7]
* 126925190: uncharacterized protein LOC126925190 [K12823; EC 5.6.2.7]
* 126916482: transcription elongation regulator 1 isoform X1 [K12824]
* 126917192: RNA-binding protein cabeza-like isoform X1 [K13098]
* U2A (126921535): probable U2 small nuclear ribonucleoprotein A' [K11092]
* snf (126924361): U1 small nuclear ribonucleoprotein A [K11094]
* Sf3a1 (126914022): splicing factor 3A subunit 1 [K12825]
* Sf3a2 (126921529): splicing factor 3A subunit 2 [K12826]
* noi (126924220): splicing factor 3A subunit 3 [K12827]
* Sf3b1 (126916491): splicing factor 3B subunit 1 isoform X1 [K12828]
* Sf3b2 (126922223): splicing factor 3B subunit 2 [K12829]
* Sf3b3 (126918083): splicing factor 3B subunit 3 [K12830]
* Spx (126922573): splicing factor 3B subunit 4 [K12831]
* Sf3b5 (126916637): splicing factor 3B subunit 5 [K12832]
* Sf3b6 (126920620): splicing factor 3B subunit 6 [K12833]
* Phf5a (126926337): PHD finger-like domain-containing protein 5A [K12834]
* 126922692: ATP-dependent RNA helicase DDX42 [K12835; EC 5.6.2.7]
* hfp (126924532): poly(U)-binding-splicing factor half pint isoform X1 [K12838]
* Spf30 (126916956): survival of motor neuron-related-splicing factor 30 [K12839]
* Spf45 (126920260): splicing factor 45 [K12840]
* scaf6 (126921070): calcium homeostasis endoplasmic reticulum protein isoform X1 [K12841]
* 126923753: U2 snRNP-associated SURP motif-containing protein [K12842]
* 126913946: U6 snRNA-associated Sm-like protein LSm2 [K12621]
* LSm3 (126916167): U6 snRNA-associated Sm-like protein LSm3 [K12622]
* 126920557: U6 snRNA-associated Sm-like protein LSm4 [K12623]
* 126922710: U6 snRNA-associated Sm-like protein LSm5 [K12624]
* LSm7 (126917161): U6 snRNA-associated Sm-like protein LSm7 isoform X1 [K12626]
* 126923850: U6 snRNA-associated Sm-like protein LSm8 [K12627]
* Prp3 (126919555): U4/U6 small nuclear ribonucleoprotein Prp3 [K12843]
* U4-U6-60K (126919742): U4/U6 small nuclear ribonucleoprotein Prp4 [K12662]
* 126916026: peptidyl-prolyl cis-trans isomerase H [K09567; EC 5.2.1.8]
* Prp31 (126916227): U4/U6 small nuclear ribonucleoprotein Prp31 [K12844]
* hoip (126917532): NHP2-like protein 1 [K12845]
* Prp6 (126917693): pre-mRNA-processing factor 6 [K12855]
* Prp8 (126921086): pre-mRNA-processing-splicing factor 8 [K12856]
* 126917194: U5 small nuclear ribonucleoprotein 40 kDa protein [K12857]
* Dim1 (126915610): thioredoxin-like protein 4A [K12859]
* ytr (126924601): U4/U6.U5 small nuclear ribonucleoprotein 27 kDa protein [K12846]
* Usp39 (126914692): U4/U6.U5 tri-snRNP-associated protein 2 isoform X1 [K12847]
* 126916480: U4/U6.U5 tri-snRNP-associated protein 1 [K11984]
* 126915855: zinc finger matrin-type protein 2 [K12848]
* Prp38 (126922268): pre-mRNA-splicing factor 38-like [K12849]
* 126916917: pre-mRNA-splicing factor 38B isoform X1 [K12850]
* Prp19 (126915990): pre-mRNA-processing factor 19 [K10599; EC 2.3.2.27]
* Cdc5 (126914661): cell division cycle 5-like protein isoform X1 [K12860]
* BCAS2 (126924344): pre-mRNA-splicing factor SPF27 [K12861]
* Tango4 (126924308): pleiotropic regulator 1 isoform X1 [K12862]
* c12.1 (126919345): spliceosome-associated protein CWC15 homolog [K12863]
* 126927718: beta-catenin-like protein 1 [K12864]
* 126919967: heat shock 70 kDa protein cognate 4-like isoform X1 [K03283]
* Hsc70-4 (126920239): heat shock 70 kDa protein cognate 4 [K03283]
* PQBP1 (126924704): polyglutamine-binding protein 1 [K12865]
* 126915566: WW domain-binding protein 11 isoform X1 [K12866]
* Bx42 (126924798): puff-specific protein Bx42 [K06063]
* fand (126916065): pre-mRNA-splicing factor syf1 homolog [K12867]
* 126923199: pre-mRNA-splicing factor Syf2 [K12868]
* crn (126928255): protein crooked neck [K12869]
* 126921771: pre-mRNA-splicing factor ISY1 homolog [K12870]
* Cypl (126923644): peptidyl-prolyl cis-trans isomerase-like 1 isoform X1 [K12733; EC 5.2.1.8]
* 126913924: peptidyl-prolyl cis-trans isomerase E-like isoform X1 [K09564; EC 5.2.1.8]
* 126924493: coiled-coil domain-containing protein 12 [K12871]
* 126920855: pre-mRNA-splicing factor RBM22 isoform X1 [K12872]
* l(1)10Bb (126922420): protein BUD31 homolog [K12873]
* 126922082: RNA helicase aquarius [K12874]
* 126918154: BUD13 homolog [K13106]
* 126926229: RNA-binding motif protein, X-linked 2-like [K13107]
* 126919119: smad nuclear interacting protein 1-like [K13108]
* Acn (126914552): apoptotic chromatin condensation inducer in the nucleus-like isoform X1 [K12875]
* 126922249: eukaryotic initiation factor 4A-III [K13025; EC 5.6.2.7]
* btz (126914385): protein CASC3-like isoform X1 [K14323]
* tsu (126923711): RNA-binding protein 8A [K12876]
* mago (126916098): protein mago nashi homolog [K12877]
* Hpr1 (126917458): THO complex subunit 1 isoform X1 [K12878]
* tho2 (126925927): THO complex subunit 2 isoform X1 [K12879]
* tex (126915624): THO complex subunit 3 isoform X1 [K12880]
* Ref1 (126918819): THO complex subunit 4 [K12881]
* thoc5 (126920330): THO complex subunit 5 homolog [K13174]
* thoc6 (126916007): THO complex subunit 6 homolog [K13175]
* thoc7 (126924750): THO complex subunit 7 homolog [K13176]
* Cbp80 (126917044): nuclear cap-binding protein subunit 1 [K12882]
* Cbp20 (126914569): nuclear cap-binding protein subunit 2 isoform X1 [K12883]
* Hrb87F (126920315): heterogeneous nuclear ribonucleoprotein A1, A2/B1 homolog isoform X1 [K12741]
* HnRNP-K (126920111): heterogeneous nuclear ribonucleoprotein K isoform X1 [K12886]
* SF2 (126923834): serine/arginine-rich splicing factor 1B [K12890]
* SC35 (126923281): serine/arginine-rich splicing factor 2 [K12891]
* B52 (126917879): serine-arginine protein 55 isoform X1 [K12893]
* 126915609: LOW QUALITY PROTEIN: serine/arginine-rich splicing factor 7-like [K12896]
* 126916731: RNA-binding protein 1-like isoform X1 [K12896]
* 126917607: transformer-2 protein homolog beta isoform X1 [K12897]
